Organism: Bifidobacterium cebidarum. Proteins placed by automatic annotation (unreviewed entries).

Sub-pathway: D-ribose 5-phosphate from D-ribulose 5-phosphate (non-oxidative stage)
Step 1 of 1: ribose-5-phosphate isomerase (EC 5.3.1.6). Genes: rpiA (F7D08_0230, A0A6I1GMJ6)
  aldehydo-D-ribose 5-phosphate = D-ribulose 5-phosphate [RHEA:14657]

Sub-pathway: D-glyceraldehyde 3-phosphate and beta-D-fructose 6-phosphate from D-ribose 5-phosphate and D-xylulose 5-phosphate (non-oxidative stage)
Step 2 of 3: transaldolase (EC 2.2.1.2). Genes: tal (F7D08_1031, A0A6I1G9T1)
  D-sedoheptulose 7-phosphate + D-glyceraldehyde 3-phosphate = D-erythrose 4-phosphate + beta-D-fructose 6-phosphate [RHEA:17053]

Sub-pathway: D-ribulose 5-phosphate from D-glucose 6-phosphate (oxidative stage)
Step 1 of 3: glucose-6-phosphate dehydrogenase (NADP(+)) (EC 1.1.1.49); glucose-6-phosphate dehydrogenase [NAD(P)(+)] (EC 1.1.1.363). Genes: zwf (F7D08_0669, A0A6I1GBK0)
  D-glucose 6-phosphate + NADP(+) = 6-phospho-D-glucono-1,5-lactone + NADPH + H(+) [RHEA:15841]
Step 2 of 3: 6-phosphogluconolactonase (EC 3.1.1.31). Genes: pgl (F7D08_0667, A0A6I1GB95)
  6-phospho-D-glucono-1,5-lactone + H2O = 6-phospho-D-gluconate + H(+) [RHEA:12556]
Step 3 of 3: phosphogluconate dehydrogenase (NADP(+)-dependent, decarboxylating) (EC 1.1.1.44). Genes: F7D08_0666 (A0A6I1GE16)
  6-phospho-D-gluconate + NADP(+) = D-ribulose 5-phosphate + CO2 + NADPH [RHEA:10116]

Pathway: pentose phosphate pathway (carbohydrate degradation) in Bifidobacterium cebidarum.
